Histidine biosynthesis in Polycladomyces abyssicola JIR-001

Genome GCF_018326425.1 (Bacilli); 9 of 11 orthologous groups present.

- PrsA, Phosphoribosylpyrophosphate synthetase (COG0462; EC 2.7.6.1): KI215_RS00370 (WP_212773690.1, 316 aa), KI215_RS14420 (WP_212773381.1, 316 aa)
- HisG, ATP phosphoribosyltransferase (COG0040; EC 2.4.2.17): KI215_RS14460 (WP_212773388.1, 214 aa)
- HisI2, Phosphoribosyl-ATP pyrophosphohydrolase (COG0140; EC 3.6.1.31): KI215_RS14430 (WP_212773382.1, 214 aa)
- HisI1, Phosphoribosyl-AMP cyclohydrolase (COG0139; EC 3.5.4.19): KI215_RS14430 (WP_212773382.1, 214 aa)
- HisA, Phosphoribosylformimino-5-aminoimidazole carboxamide ribonucleotide (ProFAR) isomerase (COG0106; EC 5.3.1.16): KI215_RS14440 (WP_212773384.1, 248 aa)
- HisF, Imidazole glycerol-phosphate, synthase subunit (COG0107; EC 4.3.2.10): KI215_RS14435 (WP_212773383.1, 258 aa)
- HisH, Imidazole glycerol-phosphate synthase, glutamine amidotransferase subunit (COG0118; EC 4.3.2.10): KI215_RS14445 (WP_212773385.1, 206 aa)
- HisB2, Imidazole glycerol-phosphate dehydratase (COG0131; EC 4.2.1.19): KI215_RS14450 (WP_212773386.1, 196 aa)
- HisD, Histidinol dehydrogenase (COG0141; EC 1.1.1.23): KI215_RS14455 (WP_212773387.1, 430 aa)
Not found in this genome: HisB1/GmhB (COG0241), HIS2 (COG1387)
